Amino acid metabolism > biosynthesis > serine family > glycine
Triticum turgidum, MapMan bin assignment (PLAZA 5.0)

Identifier: 4.1.4.3
Parent bin: Amino acid metabolism > biosynthesis > serine family
Child terms with annotated genes: Amino acid metabolism > biosynthesis > serine family > glycine > serine hydroxymethyltransferase (SHM) (5)

Amino acid metabolism > biosynthesis > serine family > glycine > serine hydroxymethyltransferase (SHM) (5):
TRITD1Bv1G134300, TRITD3Bv1G215340, TRITD2Bv1G232610, TRITD1Av1G140730, TRITD3Av1G229290
